Sulfur relay system - Comamonas testosteroni TK102
KEGG pathway ctes04122
Organism: Comamonas testosteroni TK102 (Prokaryotes > Bacteria > Betaproteobacteria > Comamonas)
Derived from the reference map by orthology, which does not show that the pathway is active here.
Only part of this genome's gene assignments is listed here.
Class: Genetic Information Processing > Folding, sorting and degradation

## Interactions and regulation (reference wiring, genes placed by orthology)
* O987_16200 [iscS] activates O987_06780 [TST]/O987_20885 [TST].
* O987_16200 [iscS] activates O987_20975 [tusA].
* O987_05690 [moaD] binds O987_23445 [moeB].
* O987_05690 [moaD] activates O987_05730 [MOCS2B].
* O987_16200 [iscS] activates O987_23445 [moeB].

## Genes
* mnmA (O987_27755): tRNA-uridine 2-sulfurtransferase [K00566; EC 2.8.1.13]
* O987_06780: sulfurtransferase [K01011; EC 2.8.1.1, 2.8.1.2]
* O987_20885: 3-mercaptopyruvate sulfurtransferase [K01011; EC 2.8.1.1, 2.8.1.2]
* O987_18175: sulfur carrier protein [K03154]
* O987_05730: molybdopterin synthase catalytic subunit [K03635; EC 2.8.1.12]
* O987_05690: sulfur-carrier protein [K03636]
* moaC (O987_28120): cyclic pyranopterin monophosphate synthase [K03637; EC 4.6.1.17]
* O987_09975: GTP 3',8-cyclase [K03639; EC 4.1.99.22]
* mogA (O987_20620): molybdopterin adenylyltransferase [K03831; EC 2.7.7.75]
* O987_20975: tRNA 2-thiouridine synthesizing protein A [K04085; EC 2.8.1.-]
* O987_16200: cysteine desulfurase [K04487; EC 2.8.1.7]
* O987_23445: molybdopterin-synthase adenylyltransferase [K21029; EC 2.7.7.80]
